Pathway: Butanoate metabolism - Bradyrhizobium guangdongense
KEGG pathway bgq00650
Organism: Bradyrhizobium guangdongense (Prokaryotes > Bacteria > Alphaproteobacteria > Bradyrhizobium)
Projected from a reference pathway through KEGG orthologs, so not all of it need apply to this organism.
Class: Metabolism > Carbohydrate metabolism

## Ketone body biosynthesis, acetyl-CoA => acetoacetate/3-hydroxybutyrate/acetone (module M00088, partly present)
(1) Acetyl-CoA <=> Acetoacetyl-CoA. 2 Acetyl-CoA <=> CoA + Acetoacetyl-CoA (R00238, EC 2.3.1.9). Catalysed by acetyl-CoA C-acetyltransferase: X265_11495, X265_34100, X265_23670, X265_06460, X265_22555, X265_31320, X265_23750, X265_32815, X265_28990, X265_02830, X265_26270.
(2) Acetoacetyl-CoA + Acetyl-CoA => (S)-3-Hydroxy-3-methylglutaryl-CoA. Reaction R01978. No gene is listed for this step.
(3) (S)-3-Hydroxy-3-methylglutaryl-CoA => Acetoacetate + Acetyl-CoA. (S)-3-Hydroxy-3-methylglutaryl-CoA <=> Acetyl-CoA + Acetoacetate (R01360, EC 4.1.3.4). Catalysed by hydroxymethylglutaryl-CoA lyase: X265_00730, X265_18845, X265_37555.
(4) Acetoacetate <=> (R)-3-Hydroxybutanoate. (R)-3-Hydroxybutanoate + NAD+ <=> Acetoacetate + NADH + H+ (R01361, EC 1.1.1.30). Catalysed by 3-hydroxybutyrate dehydrogenase: X265_06860, X265_26990, X265_23285.
(5) From the product of step 3: Acetoacetate => Acetone. Acetoacetate <=> Acetone + CO2 (R01366, EC 4.1.1.4). Catalysed by acetoacetate decarboxylase: X265_23275.

## GABA (gamma-Aminobutyrate) shunt (module M00027, partly present)
(1) L-Glutamate => 4-Aminobutanoate. Reaction R00261. No gene is listed for this step.
(2) 4-Aminobutanoate <=> Succinate semialdehyde. 4-Aminobutanoate + Pyruvate <=> Succinate semialdehyde + L-Alanine (R10178, EC 2.6.1.96). Catalysed by 4-aminobutyrate---pyruvate transaminase: X265_17230.
(3) Succinate semialdehyde => Succinate. Succinate semialdehyde + NAD+ + H2O <=> Succinate + NADH + H+ (R00713, EC 1.2.1.16). Catalysed by succinate-semialdehyde dehydrogenase / glutarate-semialdehyde dehydrogenase: X265_06220, X265_39505, X265_24720, X265_00105, X265_38910. Alternatively: Succinate semialdehyde + NADP+ + H2O <=> Succinate + NADPH + H+ (R00714, EC 1.2.1.16, 1.2.1.79). Catalysed by succinate-semialdehyde dehydrogenase / glutarate-semialdehyde dehydrogenase: X265_06220, X265_39505, X265_24720, X265_00105, X265_38910.

## Further reactions
Acetoacetate <=> Acetoacetyl-CoA. Succinyl-CoA + Acetoacetate <=> Succinate + Acetoacetyl-CoA (R00410, EC 2.8.3.5). Catalysed by 3-oxoacid CoA-transferase subunit A: X265_07765; 3-oxoacid CoA-transferase subunit B: X265_07770.
Acetoacetyl-CoA <=> Acetoacetate. Acetoacetyl-CoA + Acetate <=> Acetoacetate + Acetyl-CoA (R01359, EC 2.8.3.8). Catalysed by acetate CoA/acetoacetate CoA-transferase alpha subunit: X265_08200; acetate CoA/acetoacetate CoA-transferase beta subunit: X265_08195.
Acetoacetate => Acetoacetyl-CoA. ATP + Acetoacetate + CoA <=> AMP + Diphosphate + Acetoacetyl-CoA (R01357, EC 6.2.1.16). Catalysed by acetoacetyl-CoA synthetase: X265_19955.
Methyl acetate => Methanol. Methyl acetate + H2O <=> Acetate + Methanol (R10705, EC 3.1.1.114). Catalysed by methyl acetate hydrolase: X265_00115.
Succinate <=> Fumarate. Quinone + Succinate <=> Hydroquinone + Fumarate (R02164, EC 1.3.5.1). Catalysed by succinate dehydrogenase flavoprotein subunit: X265_01670, X265_16280; succinate dehydrogenase iron-sulfur subunit: X265_01665; succinate dehydrogenase cytochrome b subunit: sdhC (X265_01680); succinate dehydrogenase membrane anchor subunit: sdhD (X265_01675).
(R)-Malate <=> Pyruvate. (R)-Malate + NAD+ <=> Pyruvate + CO2 + NADH + H+ (R00215, EC 1.1.1.83). Catalysed by tartrate dehydrogenase/decarboxylase / D-malate dehydrogenase: X265_10340, X265_38100, X265_26370.
Pyruvate => (S)-2-Acetolactate. (S)-2-Acetolactate + CO2 <=> 2 Pyruvate (R00226, EC 2.2.1.6). Catalysed by acetolactate synthase I/II/III large subunit: X265_16745, X265_26140, X265_30395, X265_38210, X265_09140, X265_10650; acetolactate synthase I/III small subunit: X265_10655.
Pyruvate => Acetyl-CoA. 2 Reduced ferredoxin + Acetyl-CoA + CO2 + 2 H+ <=> 2 Oxidized ferredoxin + Pyruvate + CoA (R01196, EC 1.2.7.11). Catalysed by 2-oxoglutarate/2-oxoacid ferredoxin oxidoreductase subunit alpha: X265_09520; 2-oxoglutarate/2-oxoacid ferredoxin oxidoreductase subunit beta: X265_09515.
Butanoyl-CoA <=> Butanoic acid. Butanoyl-CoA + Acetate <=> Butanoic acid + Acetyl-CoA (R01179, EC 2.8.3.8). Catalysed by acetate CoA/acetoacetate CoA-transferase alpha subunit: X265_08200; acetate CoA/acetoacetate CoA-transferase beta subunit: X265_08195.
Crotonoyl-CoA <=> (S)-3-Hydroxybutanoyl-CoA. (S)-3-Hydroxybutanoyl-CoA <=> Crotonoyl-CoA + H2O (R03026, EC 4.2.1.150, 4.2.1.17). Catalysed by enoyl-CoA hydratase: X265_25825; short-chain-enoyl-CoA hydratase: X265_19200, X265_23665; 3-hydroxyacyl-CoA dehydrogenase / enoyl-CoA hydratase / 3-hydroxybutyryl-CoA epimerase: X265_34095, X265_28985.
(S)-3-Hydroxybutanoyl-CoA <=> Acetoacetyl-CoA. (S)-3-Hydroxybutanoyl-CoA + NAD+ <=> Acetoacetyl-CoA + NADH + H+ (R01975, EC 1.1.1.35). Catalysed by 3-hydroxyacyl-CoA dehydrogenase / enoyl-CoA hydratase / 3-hydroxybutyryl-CoA epimerase: X265_34095, X265_28985; 3-hydroxyacyl-CoA dehydrogenase: X265_06450.
(S)-3-Hydroxybutanoyl-CoA <=> Acetoacetyl-CoA. (S)-3-Hydroxybutanoyl-CoA + NADP+ <=> Acetoacetyl-CoA + NADPH + H+ (R01976, EC 1.1.1.157). Catalysed by 3-hydroxybutyryl-CoA dehydrogenase: X265_33065, X265_11140, X265_12345.
(S)-3-Hydroxybutanoyl-CoA <=> (R)-3-Hydroxybutanoyl-CoA (R03276, EC 5.1.2.3). Catalysed by 3-hydroxyacyl-CoA dehydrogenase / enoyl-CoA hydratase / 3-hydroxybutyryl-CoA epimerase: X265_34095, X265_28985.
(R)-3-Hydroxybutanoyl-CoA <=> Acetoacetyl-CoA. (R)-3-Hydroxybutanoyl-CoA + NADP+ <=> Acetoacetyl-CoA + NADPH + H+ (R01977, EC 1.1.1.36). Catalysed by acetoacetyl-CoA reductase: X265_02835.
(R)-3-Hydroxybutanoyl-CoA <=> Poly-beta-hydroxybutyrate. n (R)-3-Hydroxybutanoyl-CoA <=> Poly-beta-hydroxybutyrate + n CoA (R04254, EC 2.3.1.304). Catalysed by poly[(R)-3-hydroxyalkanoate] polymerase subunit PhaC: X265_26530, X265_12420, X265_18310.
Poly-beta-hydroxybutyrate <=> (R)-3-((R)-3-Hydroxybutanoyloxy)butanoate. Poly-beta-hydroxybutyrate + H2O <=> Poly[(R)-3-hydroxybutanoate]x + (R)-3-((R)-3-Hydroxybutanoyloxy)butanoate (R05118, EC 3.1.1.75). Catalysed by poly(3-hydroxybutyrate) depolymerase: X265_35435, X265_09690.
Maleic acid <=> Fumarate (R01087, EC 5.2.1.1). Catalysed by maleate isomerase: X265_39805.
2-Hydroxyglutarate <=> 2-Hydroxyglutaryl-CoA. Acetyl-CoA + 2-Hydroxyglutarate <=> Acetate + 2-Hydroxyglutaryl-CoA (R04000, EC 2.8.3.12). Catalysed by glutaconate CoA-transferase, subunit A: X265_05450; glutaconate CoA-transferase, subunit B: X265_05445.
